7,8-dihydroneopterin triphosphate biosynthesis in Cellulomonas marina

Class: Cofactor biosynthesis. Proteins placed by automatic annotation (unreviewed entries).

Sub-pathway: 7,8-dihydroneopterin triphosphate from GTP
Step 1 of 1: GTP cyclohydrolase I (EC 3.5.4.16). Genes: folE (SAMN05421867_10397, A0A1I0WPD7)
  GTP + H2O = 7,8-dihydroneopterin 3'-triphosphate + formate + H(+) [RHEA:17473]
